evm_27.TU.AmTr_v1.0_scaffold00008.135 targets
Amborella trichopoda, PlantRegMap

Method: promoter scan with the factor's binding motif, no further support

Genes with the motif in their promoter (289):
evm_27.TU.AmTr_v1.0_scaffold00001.102, evm_27.TU.AmTr_v1.0_scaffold00001.249, evm_27.TU.AmTr_v1.0_scaffold00001.382, evm_27.TU.AmTr_v1.0_scaffold00001.5, evm_27.TU.AmTr_v1.0_scaffold00001.526, evm_27.TU.AmTr_v1.0_scaffold00001.54, evm_27.TU.AmTr_v1.0_scaffold00001.595, evm_27.TU.AmTr_v1.0_scaffold00002.129, evm_27.TU.AmTr_v1.0_scaffold00002.16, evm_27.TU.AmTr_v1.0_scaffold00002.211, evm_27.TU.AmTr_v1.0_scaffold00002.276, evm_27.TU.AmTr_v1.0_scaffold00002.356, evm_27.TU.AmTr_v1.0_scaffold00002.560, evm_27.TU.AmTr_v1.0_scaffold00002.628, evm_27.TU.AmTr_v1.0_scaffold00002.659, evm_27.TU.AmTr_v1.0_scaffold00004.50, evm_27.TU.AmTr_v1.0_scaffold00005.16, evm_27.TU.AmTr_v1.0_scaffold00005.28, evm_27.TU.AmTr_v1.0_scaffold00006.135, evm_27.TU.AmTr_v1.0_scaffold00006.235, evm_27.TU.AmTr_v1.0_scaffold00006.277, evm_27.TU.AmTr_v1.0_scaffold00006.48, evm_27.TU.AmTr_v1.0_scaffold00007.266, evm_27.TU.AmTr_v1.0_scaffold00007.309, evm_27.TU.AmTr_v1.0_scaffold00008.154,
evm_27.TU.AmTr_v1.0_scaffold00008.205, evm_27.TU.AmTr_v1.0_scaffold00009.158, evm_27.TU.AmTr_v1.0_scaffold00009.185, evm_27.TU.AmTr_v1.0_scaffold00009.245, evm_27.TU.AmTr_v1.0_scaffold00009.248, evm_27.TU.AmTr_v1.0_scaffold00009.426, evm_27.TU.AmTr_v1.0_scaffold00010.10, evm_27.TU.AmTr_v1.0_scaffold00010.162, evm_27.TU.AmTr_v1.0_scaffold00010.163, evm_27.TU.AmTr_v1.0_scaffold00010.301, evm_27.TU.AmTr_v1.0_scaffold00010.327, evm_27.TU.AmTr_v1.0_scaffold00010.421, evm_27.TU.AmTr_v1.0_scaffold00010.482, evm_27.TU.AmTr_v1.0_scaffold00010.485, evm_27.TU.AmTr_v1.0_scaffold00011.226, evm_27.TU.AmTr_v1.0_scaffold00012.146, evm_27.TU.AmTr_v1.0_scaffold00012.309, evm_27.TU.AmTr_v1.0_scaffold00012.33, evm_27.TU.AmTr_v1.0_scaffold00012.75, evm_27.TU.AmTr_v1.0_scaffold00012.76, evm_27.TU.AmTr_v1.0_scaffold00013.250, evm_27.TU.AmTr_v1.0_scaffold00013.77, evm_27.TU.AmTr_v1.0_scaffold00014.30, evm_27.TU.AmTr_v1.0_scaffold00014.33, evm_27.TU.AmTr_v1.0_scaffold00015.14,
evm_27.TU.AmTr_v1.0_scaffold00016.190, evm_27.TU.AmTr_v1.0_scaffold00016.231, evm_27.TU.AmTr_v1.0_scaffold00016.3, evm_27.TU.AmTr_v1.0_scaffold00016.335, evm_27.TU.AmTr_v1.0_scaffold00017.125, evm_27.TU.AmTr_v1.0_scaffold00018.95, evm_27.TU.AmTr_v1.0_scaffold00019.123, evm_27.TU.AmTr_v1.0_scaffold00019.211, evm_27.TU.AmTr_v1.0_scaffold00019.242, evm_27.TU.AmTr_v1.0_scaffold00020.61, evm_27.TU.AmTr_v1.0_scaffold00020.78, evm_27.TU.AmTr_v1.0_scaffold00020.94, evm_27.TU.AmTr_v1.0_scaffold00021.109, evm_27.TU.AmTr_v1.0_scaffold00021.134, evm_27.TU.AmTr_v1.0_scaffold00021.294, evm_27.TU.AmTr_v1.0_scaffold00021.38, evm_27.TU.AmTr_v1.0_scaffold00022.100, evm_27.TU.AmTr_v1.0_scaffold00022.176, evm_27.TU.AmTr_v1.0_scaffold00022.219, evm_27.TU.AmTr_v1.0_scaffold00022.331, evm_27.TU.AmTr_v1.0_scaffold00023.213, evm_27.TU.AmTr_v1.0_scaffold00023.25, evm_27.TU.AmTr_v1.0_scaffold00024.123, evm_27.TU.AmTr_v1.0_scaffold00024.16, evm_27.TU.AmTr_v1.0_scaffold00024.171,
evm_27.TU.AmTr_v1.0_scaffold00024.201, evm_27.TU.AmTr_v1.0_scaffold00024.228, evm_27.TU.AmTr_v1.0_scaffold00024.240, evm_27.TU.AmTr_v1.0_scaffold00024.57, evm_27.TU.AmTr_v1.0_scaffold00025.222, evm_27.TU.AmTr_v1.0_scaffold00025.248, evm_27.TU.AmTr_v1.0_scaffold00026.138, evm_27.TU.AmTr_v1.0_scaffold00026.34, evm_27.TU.AmTr_v1.0_scaffold00026.4, evm_27.TU.AmTr_v1.0_scaffold00026.49, evm_27.TU.AmTr_v1.0_scaffold00026.85, evm_27.TU.AmTr_v1.0_scaffold00026.87, evm_27.TU.AmTr_v1.0_scaffold00027.75, evm_27.TU.AmTr_v1.0_scaffold00029.129, evm_27.TU.AmTr_v1.0_scaffold00029.186, evm_27.TU.AmTr_v1.0_scaffold00029.332, evm_27.TU.AmTr_v1.0_scaffold00030.32, evm_27.TU.AmTr_v1.0_scaffold00030.35, evm_27.TU.AmTr_v1.0_scaffold00030.61, evm_27.TU.AmTr_v1.0_scaffold00031.102, evm_27.TU.AmTr_v1.0_scaffold00031.15, evm_27.TU.AmTr_v1.0_scaffold00031.67, evm_27.TU.AmTr_v1.0_scaffold00032.155, evm_27.TU.AmTr_v1.0_scaffold00032.175, evm_27.TU.AmTr_v1.0_scaffold00032.213,
evm_27.TU.AmTr_v1.0_scaffold00032.68, evm_27.TU.AmTr_v1.0_scaffold00033.252, evm_27.TU.AmTr_v1.0_scaffold00033.43, evm_27.TU.AmTr_v1.0_scaffold00034.126, evm_27.TU.AmTr_v1.0_scaffold00035.23, evm_27.TU.AmTr_v1.0_scaffold00037.128, evm_27.TU.AmTr_v1.0_scaffold00037.152, evm_27.TU.AmTr_v1.0_scaffold00039.112, evm_27.TU.AmTr_v1.0_scaffold00039.23, evm_27.TU.AmTr_v1.0_scaffold00040.108, evm_27.TU.AmTr_v1.0_scaffold00040.120, evm_27.TU.AmTr_v1.0_scaffold00040.154, evm_27.TU.AmTr_v1.0_scaffold00040.181, evm_27.TU.AmTr_v1.0_scaffold00040.306, evm_27.TU.AmTr_v1.0_scaffold00041.181, evm_27.TU.AmTr_v1.0_scaffold00041.201, evm_27.TU.AmTr_v1.0_scaffold00041.299, evm_27.TU.AmTr_v1.0_scaffold00042.63, evm_27.TU.AmTr_v1.0_scaffold00042.64, evm_27.TU.AmTr_v1.0_scaffold00044.158, evm_27.TU.AmTr_v1.0_scaffold00044.245, evm_27.TU.AmTr_v1.0_scaffold00045.221, evm_27.TU.AmTr_v1.0_scaffold00045.298, evm_27.TU.AmTr_v1.0_scaffold00045.74, evm_27.TU.AmTr_v1.0_scaffold00047.119,
evm_27.TU.AmTr_v1.0_scaffold00047.38, evm_27.TU.AmTr_v1.0_scaffold00047.77, evm_27.TU.AmTr_v1.0_scaffold00047.80, evm_27.TU.AmTr_v1.0_scaffold00047.81, evm_27.TU.AmTr_v1.0_scaffold00047.82, evm_27.TU.AmTr_v1.0_scaffold00047.83, evm_27.TU.AmTr_v1.0_scaffold00047.94, evm_27.TU.AmTr_v1.0_scaffold00048.133, evm_27.TU.AmTr_v1.0_scaffold00048.84, evm_27.TU.AmTr_v1.0_scaffold00048.94, evm_27.TU.AmTr_v1.0_scaffold00050.102, evm_27.TU.AmTr_v1.0_scaffold00050.2, evm_27.TU.AmTr_v1.0_scaffold00050.23, evm_27.TU.AmTr_v1.0_scaffold00050.37, evm_27.TU.AmTr_v1.0_scaffold00051.70, evm_27.TU.AmTr_v1.0_scaffold00052.34, evm_27.TU.AmTr_v1.0_scaffold00052.36, evm_27.TU.AmTr_v1.0_scaffold00054.21, evm_27.TU.AmTr_v1.0_scaffold00055.161, evm_27.TU.AmTr_v1.0_scaffold00055.174, evm_27.TU.AmTr_v1.0_scaffold00056.118, evm_27.TU.AmTr_v1.0_scaffold00056.125, evm_27.TU.AmTr_v1.0_scaffold00056.128, evm_27.TU.AmTr_v1.0_scaffold00056.139, evm_27.TU.AmTr_v1.0_scaffold00056.181,
evm_27.TU.AmTr_v1.0_scaffold00056.194, evm_27.TU.AmTr_v1.0_scaffold00056.36, evm_27.TU.AmTr_v1.0_scaffold00057.116, evm_27.TU.AmTr_v1.0_scaffold00057.17, evm_27.TU.AmTr_v1.0_scaffold00057.172, evm_27.TU.AmTr_v1.0_scaffold00057.211, evm_27.TU.AmTr_v1.0_scaffold00057.24, evm_27.TU.AmTr_v1.0_scaffold00057.25, evm_27.TU.AmTr_v1.0_scaffold00057.257, evm_27.TU.AmTr_v1.0_scaffold00057.279, evm_27.TU.AmTr_v1.0_scaffold00057.63, evm_27.TU.AmTr_v1.0_scaffold00057.8, evm_27.TU.AmTr_v1.0_scaffold00058.103, evm_27.TU.AmTr_v1.0_scaffold00058.149, evm_27.TU.AmTr_v1.0_scaffold00058.163, evm_27.TU.AmTr_v1.0_scaffold00059.236, evm_27.TU.AmTr_v1.0_scaffold00059.65, evm_27.TU.AmTr_v1.0_scaffold00059.8, evm_27.TU.AmTr_v1.0_scaffold00060.100, evm_27.TU.AmTr_v1.0_scaffold00061.253, evm_27.TU.AmTr_v1.0_scaffold00061.62, evm_27.TU.AmTr_v1.0_scaffold00062.190, evm_27.TU.AmTr_v1.0_scaffold00062.211, evm_27.TU.AmTr_v1.0_scaffold00062.71, evm_27.TU.AmTr_v1.0_scaffold00062.79,
evm_27.TU.AmTr_v1.0_scaffold00063.1, evm_27.TU.AmTr_v1.0_scaffold00063.32, evm_27.TU.AmTr_v1.0_scaffold00065.168, evm_27.TU.AmTr_v1.0_scaffold00065.24, evm_27.TU.AmTr_v1.0_scaffold00066.25, evm_27.TU.AmTr_v1.0_scaffold00066.75, evm_27.TU.AmTr_v1.0_scaffold00067.107, evm_27.TU.AmTr_v1.0_scaffold00067.121, evm_27.TU.AmTr_v1.0_scaffold00067.78, evm_27.TU.AmTr_v1.0_scaffold00068.114, evm_27.TU.AmTr_v1.0_scaffold00068.128, evm_27.TU.AmTr_v1.0_scaffold00069.9, evm_27.TU.AmTr_v1.0_scaffold00070.100, evm_27.TU.AmTr_v1.0_scaffold00071.125, evm_27.TU.AmTr_v1.0_scaffold00071.201, evm_27.TU.AmTr_v1.0_scaffold00071.212, evm_27.TU.AmTr_v1.0_scaffold00072.135, evm_27.TU.AmTr_v1.0_scaffold00074.69, evm_27.TU.AmTr_v1.0_scaffold00074.70, evm_27.TU.AmTr_v1.0_scaffold00076.29, evm_27.TU.AmTr_v1.0_scaffold00077.126, evm_27.TU.AmTr_v1.0_scaffold00077.188, evm_27.TU.AmTr_v1.0_scaffold00077.214, evm_27.TU.AmTr_v1.0_scaffold00077.217, evm_27.TU.AmTr_v1.0_scaffold00077.32,
evm_27.TU.AmTr_v1.0_scaffold00077.45, evm_27.TU.AmTr_v1.0_scaffold00077.8, evm_27.TU.AmTr_v1.0_scaffold00078.19, evm_27.TU.AmTr_v1.0_scaffold00078.70, evm_27.TU.AmTr_v1.0_scaffold00079.63, evm_27.TU.AmTr_v1.0_scaffold00080.26, evm_27.TU.AmTr_v1.0_scaffold00081.22, evm_27.TU.AmTr_v1.0_scaffold00083.41, evm_27.TU.AmTr_v1.0_scaffold00084.19, evm_27.TU.AmTr_v1.0_scaffold00084.38, evm_27.TU.AmTr_v1.0_scaffold00084.44, evm_27.TU.AmTr_v1.0_scaffold00086.25, evm_27.TU.AmTr_v1.0_scaffold00086.35, evm_27.TU.AmTr_v1.0_scaffold00088.119, evm_27.TU.AmTr_v1.0_scaffold00090.30, evm_27.TU.AmTr_v1.0_scaffold00090.43, evm_27.TU.AmTr_v1.0_scaffold00093.47, evm_27.TU.AmTr_v1.0_scaffold00094.5, evm_27.TU.AmTr_v1.0_scaffold00096.12, evm_27.TU.AmTr_v1.0_scaffold00096.34, evm_27.TU.AmTr_v1.0_scaffold00097.44, evm_27.TU.AmTr_v1.0_scaffold00097.50, evm_27.TU.AmTr_v1.0_scaffold00099.16, evm_27.TU.AmTr_v1.0_scaffold00099.161, evm_27.TU.AmTr_v1.0_scaffold00099.3,
evm_27.TU.AmTr_v1.0_scaffold00099.50, evm_27.TU.AmTr_v1.0_scaffold00099.72, evm_27.TU.AmTr_v1.0_scaffold00101.52, evm_27.TU.AmTr_v1.0_scaffold00102.64, evm_27.TU.AmTr_v1.0_scaffold00104.67, evm_27.TU.AmTr_v1.0_scaffold00105.36, evm_27.TU.AmTr_v1.0_scaffold00106.10, evm_27.TU.AmTr_v1.0_scaffold00106.15, evm_27.TU.AmTr_v1.0_scaffold00109.37, evm_27.TU.AmTr_v1.0_scaffold00109.4, evm_27.TU.AmTr_v1.0_scaffold00109.67, evm_27.TU.AmTr_v1.0_scaffold00110.76, evm_27.TU.AmTr_v1.0_scaffold00112.22, evm_27.TU.AmTr_v1.0_scaffold00114.14, evm_27.TU.AmTr_v1.0_scaffold00117.49, evm_27.TU.AmTr_v1.0_scaffold00118.36, evm_27.TU.AmTr_v1.0_scaffold00121.37, evm_27.TU.AmTr_v1.0_scaffold00122.63, evm_27.TU.AmTr_v1.0_scaffold00126.44, evm_27.TU.AmTr_v1.0_scaffold00129.24, evm_27.TU.AmTr_v1.0_scaffold00129.25, evm_27.TU.AmTr_v1.0_scaffold00130.50, evm_27.TU.AmTr_v1.0_scaffold00130.8, evm_27.TU.AmTr_v1.0_scaffold00134.24, evm_27.TU.AmTr_v1.0_scaffold00135.16,
evm_27.TU.AmTr_v1.0_scaffold00135.50, evm_27.TU.AmTr_v1.0_scaffold00138.30, evm_27.TU.AmTr_v1.0_scaffold00139.16, evm_27.TU.AmTr_v1.0_scaffold00141.41, evm_27.TU.AmTr_v1.0_scaffold00144.22, evm_27.TU.AmTr_v1.0_scaffold00144.56, evm_27.TU.AmTr_v1.0_scaffold00146.5, evm_27.TU.AmTr_v1.0_scaffold00148.18, evm_27.TU.AmTr_v1.0_scaffold00148.32, evm_27.TU.AmTr_v1.0_scaffold00149.32, evm_27.TU.AmTr_v1.0_scaffold00157.3, evm_27.TU.AmTr_v1.0_scaffold00160.19, evm_27.TU.AmTr_v1.0_scaffold00161.19, evm_27.TU.AmTr_v1.0_scaffold00161.21, evm_27.TU.AmTr_v1.0_scaffold00163.21, evm_27.TU.AmTr_v1.0_scaffold00163.25, evm_27.TU.AmTr_v1.0_scaffold00165.29, evm_27.TU.AmTr_v1.0_scaffold00170.18, evm_27.TU.AmTr_v1.0_scaffold00171.37, evm_27.TU.AmTr_v1.0_scaffold00183.15, evm_27.TU.AmTr_v1.0_scaffold00192.5, evm_27.TU.AmTr_v1.0_scaffold00203.1, evm_27.TU.AmTr_v1.0_scaffold00207.5, evm_27.TU.AmTr_v1.0_scaffold00207.6, evm_27.TU.AmTr_v1.0_scaffold00221.1,
evm_27.TU.AmTr_v1.0_scaffold00244.1, evm_27.TU.AmTr_v1.0_scaffold00334.3, evm_27.TU.AmTr_v1.0_scaffold00347.1, evm_27.TU.AmTr_v1.0_scaffold00374.2, evm_27.TU.AmTr_v1.0_scaffold00390.4, evm_27.TU.AmTr_v1.0_scaffold00859.1, evm_27.TU.AmTr_v1.0_scaffold01186.1, evm_27.TU.AmTr_v1.0_scaffold01306.1, evm_27.TU.AmTr_v1.0_scaffold02209.1, evm_27.TU.AmTr_v1.0_scaffold02593.1, evm_27.TU.AmTr_v1.0_scaffold02838.1, evm_27.TU.AmTr_v1.0_scaffold04059.1, evm_27.TU.AmTr_v1.0_scaffold05059.1, evm_27.TU.AmTr_v1.0_scaffold05536.1
